Organism: Oryza sativa Japonica Group
Source: MapMan bin assignment (MapMan store resource 541)

Maturase (1):
- q8hcn2|q8hcn2_orysj

Factor (1):
- LOC4332828 (CRS2-like protein, chloroplastic)

Factor (1):
LOC4327638

Factor (1):
LOC4328959

Factor (1):
- LOC9267240 (pentatricopeptide repeat-containing protein At4g01400, mitochondrial)

Factor (1):
LOC9267369

Factor (1):
- LOC4328786 (pentatricopeptide repeat-containing protein At1g51965, mitochondrial)

Factor (1):
LOC9268954

Factor (1):
LOC4341929

Factor (1):
LOC4348935

Type-I factor (2):
LOC4349434 LOC4352050

CFM-type factor families (3):
- LOC4325389 (CRM-domain containing factor CFM9, mitochondrial)
- LOC4337792 (CRM-domain containing factor CFM9, mitochondrial)
- LOC4340839 (uncharacterized CRM domain-containing protein At3g25440, chloroplastic)

Type-II factor (2):
- LOC4341594 (nuclear intron maturase 4, mitochondrial)
- LOC4341730 (uncharacterized LOC4341730)

Group-II intron helicase (2):
LOC4342387, LOC4352769

Group-I intron helicase (1):
- LOC4334111 (DExH-box ATP-dependent RNA helicase DExH3)

Factor (1):
LOC4330939

Factor (1):
- LOC4330315 (pentatricopeptide repeat-containing protein At1g74900, mitochondrial)

Factor (1):
- LOC4334352 (protein WHAT'S THIS FACTOR 9, mitochondrial)

Factor (2):
- LOC4344836 (CRS2-associated factor 2, mitochondrial-like)
- LOC4344787 (CRS2-associated factor 1, mitochondrial-like)

MapMan bin: RNA processing > organelle machinery > pre-RNA splicing > mitochondrial RNA splicing
Identifier: 16.6.1.2
Parent bin: RNA processing > organelle machinery > pre-RNA splicing
Child terms with annotated genes: RNA processing > organelle machinery > pre-RNA splicing > mitochondrial RNA splicing > maturase (MatR) (1); RNA processing > organelle machinery > pre-RNA splicing > mitochondrial RNA splicing > splicing factor (mPTH) (1); RNA processing > organelle machinery > pre-RNA splicing > mitochondrial RNA splicing > splicing factor (MISF26) (1); RNA processing > organelle machinery > pre-RNA splicing > mitochondrial RNA splicing > splicing factor (MISF68) (1); RNA processing > organelle machinery > pre-RNA splicing > mitochondrial RNA splicing > splicing factor (MISF74) (1); RNA processing > organelle machinery > pre-RNA splicing > mitochondrial RNA splicing > splicing factor (RUG3) (1); RNA processing > organelle machinery > pre-RNA splicing > mitochondrial RNA splicing > splicing factor (ABO5) (1); RNA processing > organelle machinery > pre-RNA splicing > mitochondrial RNA splicing > splicing factor (MTL1) (1); RNA processing > organelle machinery > pre-RNA splicing > mitochondrial RNA splicing > splicing factor (SLO3) (1); RNA processing > organelle machinery > pre-RNA splicing > mitochondrial RNA splicing > splicing factor (U18-L1) (1); RNA processing > organelle machinery > pre-RNA splicing > mitochondrial RNA splicing > type-I splicing factor (nMAT1/2) (2); RNA processing > organelle machinery > pre-RNA splicing > mitochondrial RNA splicing > CFM-type splicing factor families (3); RNA processing > organelle machinery > pre-RNA splicing > mitochondrial RNA splicing > type-II splicing factor (nMAT3/4) (2); RNA processing > organelle machinery > pre-RNA splicing > mitochondrial RNA splicing > group-II intron splicing RNA helicase (PMH) (2); RNA processing > organelle machinery > pre-RNA splicing > mitochondrial RNA splicing > group-I intron splicing RNA helicase (ABO6) (1); RNA processing > organelle machinery > pre-RNA splicing > mitochondrial RNA splicing > splicing factor (mTERF) (1); RNA processing > organelle machinery > pre-RNA splicing > mitochondrial RNA splicing > trans-splicing factor (OTP43) (1); RNA processing > organelle machinery > pre-RNA splicing > mitochondrial RNA splicing > splicing factor (WTF9) (1); RNA processing > organelle machinery > pre-RNA splicing > mitochondrial RNA splicing > splicing factor (mCSF) (2)
